Alzheimer's Disease, Familial, 3, with Spastic Paraparesis
Mus musculus, Rat Genome Database disease ontology annotations

Identifier: DOID:9006051
Synonyms: Alzheimer disease 3, with spastic paraparesis; Alzheimer disease, familial, 3, with spastic paraparesis
Parent terms: is a Alzheimer's disease 3
Child terms with annotated genes: Alzheimer's Disease, Familial, 3, with Spastic Paraparesis and Apraxia (2); Alzheimer's Disease, Familial, 3, with Spastic Paraparesis and Unusual Plaques (1)
Evidence codes: ISO sequence orthology

Genes annotated directly (1):
- Psen1 (presenilin 1): ISO from ClinVar PMID:24121961

Further genes annotated to more specific terms (1):
Apoe
